XMP biosynthesis via salvage pathway in Succinivibrio dextrinosolvens DSM 3072

Class: Purine metabolism. Proteins placed by automatic annotation (unreviewed entries).

Sub-pathway: XMP from xanthine
Step 1 of 1: xanthine phosphoribosyltransferase (EC 2.4.2.22). Genes: xpt (SAMN02745213_01068, A0A1T4V8R7)
  XMP + diphosphate = xanthine + 5-phospho-alpha-D-ribose 1-diphosphate [RHEA:10800]
